1,4-dihydroxy-2-naphthoate biosynthesis in Prochlorococcus marinus subsp. pastoris str. CCMP1986

Class: Quinol/quinone metabolism. Proteins placed by automatic annotation (unreviewed entries).

Sub-pathway: 1,4-dihydroxy-2-naphthoate from chorismate
Step 6 of 7: 1,4-dihydroxy-2-naphthoyl-CoA synthase (EC 4.1.3.36). Genes: menB (PMM0608, Q7V276)
  2-succinylbenzoyl-CoA + H(+) = 1,4-dihydroxy-2-naphthoyl-CoA + H2O [RHEA:26562]
